Organism: Marinisporobacter balticus. Proteins placed by automatic annotation (unreviewed entries).

Member: pyridoxal 5'-phosphate synthase (glutamine hydrolyzing) (EC 4.3.3.6). Genes: pdxS (EV214_107116, A0A4R2L321)
  aldehydo-D-ribose 5-phosphate + D-glyceraldehyde 3-phosphate + L-glutamine = pyridoxal 5'-phosphate + L-glutamate + phosphate + 3 H2O + H(+) [RHEA:31507]
Member: pyridoxal 5'-phosphate synthase (glutamine hydrolyzing) (EC 4.3.3.6); glutaminase (EC 3.5.1.2). Genes: pdxT (EV214_107115, A0A4R2KVU7)
  aldehydo-D-ribose 5-phosphate + D-glyceraldehyde 3-phosphate + L-glutamine = pyridoxal 5'-phosphate + L-glutamate + phosphate + 3 H2O + H(+) [RHEA:31507]
  L-glutamine + H2O = L-glutamate + NH4(+) [RHEA:15889]

Pathway: pyridoxal 5'-phosphate biosynthesis (cofactor biosynthesis) in Marinisporobacter balticus.
